A KEGG organism pathway
Organism: Diaphorina citri (Asian citrus psyllid) (Eukaryotes > Animals > Insects > other Insecta)
The steps and any description are KEGG's general ones. This genome's genes are matched to them by orthology.

Reaction sequence 1 (genes listed for only part of it)
(1) Propanoyl-CoA <=> Propenoyl-CoA. Electron-transferring flavoprotein + Propanoyl-CoA <=> Reduced electron-transferring flavoprotein + Propenoyl-CoA (R04432, EC 1.3.8.1). Catalysed by butyryl-CoA dehydrogenase: 103511969, 103511985. Alternatively: Propanoyl-CoA + Oxygen <=> Propenoyl-CoA + Hydrogen peroxide (R12356, EC 1.3.3.6). Catalysed by acyl-CoA oxidase: 103508993, 103516798, 113471262.
(2) Propenoyl-CoA <=> 3-Hydroxypropionyl-CoA. 3-Hydroxypropionyl-CoA <=> Propenoyl-CoA + H2O (R03045, EC 4.2.1.17). Catalysed by enoyl-CoA hydratase / long-chain 3-hydroxyacyl-CoA dehydrogenase: 103508490.
(3) 3-Hydroxypropionyl-CoA => 3-Hydroxypropanoate. 3-Hydroxypropanoate + CoA <=> 3-Hydroxypropionyl-CoA + H2O (R03158, EC 3.1.2.4). Catalysed by 3-hydroxyisobutyryl-CoA hydrolase: 103516123, 103517750.
(4) 3-Hydroxypropanoate <=> 3-Oxopropanoate. Reaction R01608. No gene is listed for this step.
(5) 3-Oxopropanoate => Acetyl-CoA. 3-Oxopropanoate + CoA + NAD+ <=> Acetyl-CoA + CO2 + NADH + H+ (R00705, EC 1.2.1.18, 1.2.1.27). Catalysed by malonate-semialdehyde dehydrogenase (acetylating) / methylmalonate-semialdehyde dehydrogenase: 103509607. Alternatively: 3-Oxopropanoate + CoA + NADP+ <=> Acetyl-CoA + CO2 + NADPH + H+ (R00706, EC 1.2.1.18). Catalysed by malonate-semialdehyde dehydrogenase (acetylating) / methylmalonate-semialdehyde dehydrogenase: 103509607.

Further reactions
  Propanoyl-CoA => (S)-Methylmalonyl-CoA. ATP + Propanoyl-CoA + HCO3- <=> ADP + Orthophosphate + (S)-Methylmalonyl-CoA (R01859, EC 6.4.1.3). Catalysed by propionyl-CoA carboxylase alpha subunit: 103509598; propionyl-CoA carboxylase beta subunit: 103520328.
  Propanoyl-CoA <=> Propionyladenylate. Propionyladenylate + CoA <=> AMP + Propanoyl-CoA (R00926, EC 6.2.1.17). Catalysed by propionyl-CoA synthetase: 103511964.
  Propionyladenylate <=> Propanoate. ATP + Propanoate <=> Diphosphate + Propionyladenylate (R01354, EC 6.2.1.17). Catalysed by propionyl-CoA synthetase: 103511964.
  Thiamin diphosphate + 2-Oxobutanoate => 2-(alpha-Hydroxypropyl)thiamine diphosphate. 2-Oxobutanoate + Thiamin diphosphate <=> 2-(alpha-Hydroxypropyl)thiamine diphosphate + CO2 (R10996, EC 1.2.4.4). Catalysed by 2-oxoisovalerate dehydrogenase E1 component subunit alpha: BckdhA (103524305); 2-oxoisovalerate dehydrogenase E1 component subunit beta: BckdhB (103507994).
  2-(alpha-Hydroxypropyl)thiamine diphosphate + Enzyme N6-(lipoyl)lysine <=> Enzyme N6-(S-propyldihydrolipoyl)lysine + Thiamin diphosphate (R10997, EC 1.2.4.4). Catalysed by 2-oxoisovalerate dehydrogenase E1 component subunit alpha: BckdhA; 2-oxoisovalerate dehydrogenase E1 component subunit beta: BckdhB.
  Enzyme N6-(S-propyldihydrolipoyl)lysine => Enzyme N6-(dihydrolipoyl)lysine + Propanoyl-CoA. Propanoyl-CoA + Enzyme N6-(dihydrolipoyl)lysine <=> CoA + Enzyme N6-(S-propyldihydrolipoyl)lysine (R10998, EC 2.3.1.168). Catalysed by 2-oxoisovalerate dehydrogenase E2 component (dihydrolipoyl transacylase): 103522969.
  Enzyme N6-(dihydrolipoyl)lysine => Enzyme N6-(lipoyl)lysine. Enzyme N6-(dihydrolipoyl)lysine + NAD+ <=> Enzyme N6-(lipoyl)lysine + NADH + H+ (R07618, EC 1.8.1.4). Catalysed by dihydrolipoyl dehydrogenase: 103519443, 103525038.
  beta-Alanine <=> 3-Oxopropanoate. beta-Alanine + 2-Oxoglutarate <=> 3-Oxopropanoate + L-Glutamate (R00908, EC 2.6.1.19). Catalysed by 4-aminobutyrate aminotransferase / (S)-3-amino-2-methylpropionate transaminase: 103519294, 113465284.
  Acetyl-CoA => Malonyl-CoA. ATP + Acetyl-CoA + HCO3- <=> ADP + Orthophosphate + Malonyl-CoA (R00742, EC 6.4.1.2). Catalysed by acetyl-CoA carboxylase / biotin carboxylase 1: 103507248.
  (S)-Methylmalonate semialdehyde => Propanoyl-CoA. (S)-Methylmalonate semialdehyde + CoA + NAD+ <=> Propanoyl-CoA + CO2 + NADH + H+ (R00935, EC 1.2.1.27). Catalysed by malonate-semialdehyde dehydrogenase (acetylating) / methylmalonate-semialdehyde dehydrogenase: 103509607.
  Succinate <=> Succinyl-CoA. GTP + Succinate + CoA <=> GDP + Orthophosphate + Succinyl-CoA (R00432, EC 6.2.1.4). Catalysed by succinyl-CoA synthetase alpha subunit: Scsalpha1 (103506896); succinyl-CoA synthetase beta subunit: ScsbetaA (103507361), ScsbetaG (103514852).
  2-Hydroxybutanoic acid <=> 2-Oxobutanoate. 2-Hydroxybutanoic acid + NAD+ <=> 2-Oxobutanoate + NADH + H+ (R01000, EC 1.1.1.27). Catalysed by L-lactate dehydrogenase: 103507712, 103507882.

The pathway described above: Propanoate metabolism - Diaphorina citri (Asian citrus psyllid)
KEGG pathway dci00640
Class: Metabolism > Carbohydrate metabolism
